A KEGG organism pathway
Organism: Macrococcus sp. IME1552 (Prokaryotes > Bacteria > Bacilli > Macrococcus)
The steps and any description are KEGG's general ones. This genome's genes are matched to them by orthology.

Reaction sequence 1:
Step 1: 5-Phospho-alpha-D-ribose 1-diphosphate + L-Glutamine => 5-Phosphoribosylamine. 5-Phosphoribosylamine + Diphosphate + L-Glutamate <=> L-Glutamine + 5-Phospho-alpha-D-ribose 1-diphosphate + H2O (R01072, EC 2.4.2.14). Catalysed by amidophosphoribosyltransferase: BHM04_06025.
Step 2: 5-Phosphoribosylamine => 5'-Phosphoribosylglycinamide. ATP + 5-Phosphoribosylamine + Glycine <=> ADP + Orthophosphate + 5'-Phosphoribosylglycinamide (R04144, EC 6.3.4.13). Catalysed by phosphoribosylamine---glycine ligase: BHM04_06005.
Step 3: 5'-Phosphoribosylglycinamide => 5'-Phosphoribosyl-N-formylglycinamide. 10-Formyltetrahydrofolate + 5'-Phosphoribosylglycinamide <=> Tetrahydrofolate + 5'-Phosphoribosyl-N-formylglycinamide (R04325, EC 2.1.2.2). Catalysed by phosphoribosylglycinamide formyltransferase 1: BHM04_06015.
Step 4: 5'-Phosphoribosyl-N-formylglycinamide => 2-(Formamido)-N1-(5'-phosphoribosyl)acetamidine. ATP + 5'-Phosphoribosyl-N-formylglycinamide + L-Glutamine + H2O <=> ADP + Orthophosphate + 2-(Formamido)-N1-(5'-phosphoribosyl)acetamidine + L-Glutamate (R04463, EC 6.3.5.3). Catalysed by phosphoribosylformylglycinamidine synthase subunit PurS: BHM04_06040; phosphoribosylformylglycinamidine synthase subunit PurQ / glutaminase: BHM04_06035; phosphoribosylformylglycinamidine synthase subunit PurL: BHM04_06030.
Step 5: 2-(Formamido)-N1-(5'-phosphoribosyl)acetamidine => Aminoimidazole ribotide. ATP + 2-(Formamido)-N1-(5'-phosphoribosyl)acetamidine <=> ADP + Orthophosphate + Aminoimidazole ribotide (R04208, EC 6.3.3.1). Catalysed by phosphoribosylformylglycinamidine cyclo-ligase: BHM04_06020.
Step 6: Aminoimidazole ribotide => 5-Carboxyamino-1-(5-phospho-D-ribosyl)imidazole. ATP + Aminoimidazole ribotide + HCO3- <=> ADP + Orthophosphate + 5-Carboxyamino-1-(5-phospho-D-ribosyl)imidazole (R07404, EC 6.3.4.18). Catalysed by 5-(carboxyamino)imidazole ribonucleotide synthase: BHM04_06050.
Step 7: 5-Carboxyamino-1-(5-phospho-D-ribosyl)imidazole <=> 1-(5-Phospho-D-ribosyl)-5-amino-4-imidazolecarboxylate (R07405, EC 5.4.99.18). Catalysed by 5-(carboxyamino)imidazole ribonucleotide mutase: BHM04_06055.
Step 8: 1-(5-Phospho-D-ribosyl)-5-amino-4-imidazolecarboxylate <=> 1-(5'-Phosphoribosyl)-5-amino-4-(N-succinocarboxamide)-imidazole. ATP + 1-(5-Phospho-D-ribosyl)-5-amino-4-imidazolecarboxylate + L-Aspartate <=> ADP + Orthophosphate + 1-(5'-Phosphoribosyl)-5-amino-4-(N-succinocarboxamide)-imidazole (R04591, EC 6.3.2.6). Catalysed by phosphoribosylaminoimidazole-succinocarboxamide synthase: BHM04_06045.
Step 9: 1-(5'-Phosphoribosyl)-5-amino-4-(N-succinocarboxamide)-imidazole <=> 1-(5'-Phosphoribosyl)-5-amino-4-imidazolecarboxamide. 1-(5'-Phosphoribosyl)-5-amino-4-(N-succinocarboxamide)-imidazole <=> Fumarate + 1-(5'-Phosphoribosyl)-5-amino-4-imidazolecarboxamide (R04559, EC 4.3.2.2). Catalysed by adenylosuccinate lyase: BHM04_00435.
Step 10: 1-(5'-Phosphoribosyl)-5-amino-4-imidazolecarboxamide => 1-(5'-Phosphoribosyl)-5-formamido-4-imidazolecarboxamide. 10-Formyltetrahydrofolate + 1-(5'-Phosphoribosyl)-5-amino-4-imidazolecarboxamide <=> Tetrahydrofolate + 1-(5'-Phosphoribosyl)-5-formamido-4-imidazolecarboxamide (R04560, EC 2.1.2.3). Catalysed by phosphoribosylaminoimidazolecarboxamide formyltransferase / IMP cyclohydrolase: BHM04_06010.
Step 11: 1-(5'-Phosphoribosyl)-5-formamido-4-imidazolecarboxamide <=> IMP. IMP + H2O <=> 1-(5'-Phosphoribosyl)-5-formamido-4-imidazolecarboxamide (R01127, EC 3.5.4.10). Catalysed by phosphoribosylaminoimidazolecarboxamide formyltransferase / IMP cyclohydrolase: BHM04_06010.

Reaction sequence 2:
Step 1: IMP => Xanthosine 5'-phosphate. IMP + NAD+ + H2O <=> Xanthosine 5'-phosphate + NADH + H+ (R01130, EC 1.1.1.205). Catalysed by IMP dehydrogenase: BHM04_10880.
Step 2: Xanthosine 5'-phosphate => GMP. ATP + Xanthosine 5'-phosphate + Ammonia <=> AMP + Diphosphate + GMP (R01230, EC 6.3.5.2). Catalysed by GMP synthase (glutamine-hydrolysing): BHM04_10885. Alternatively: ATP + Xanthosine 5'-phosphate + L-Glutamine + H2O <=> AMP + Diphosphate + GMP + L-Glutamate (R01231, EC 6.3.5.2). Catalysed by GMP synthase (glutamine-hydrolysing): BHM04_10885.
Step 3: GMP <=> GDP. ATP + GMP <=> ADP + GDP (R00332, EC 2.7.4.8). Catalysed by guanylate kinase: BHM04_05290.
Step 4: GDP <=> GTP. ATP + GDP <=> ADP + GTP (R00330, EC 2.7.4.6). Catalysed by nucleoside-diphosphate kinase: BHM04_03500.

Reaction sequence 3:
Step 1: IMP => N6-(1,2-Dicarboxyethyl)-AMP. GTP + IMP + L-Aspartate <=> GDP + Orthophosphate + N6-(1,2-Dicarboxyethyl)-AMP (R01135, EC 6.3.4.4). Catalysed by adenylosuccinate synthase: BHM04_10595.
Step 2: N6-(1,2-Dicarboxyethyl)-AMP => AMP. N6-(1,2-Dicarboxyethyl)-AMP <=> Fumarate + AMP (R01083, EC 4.3.2.2). Catalysed by adenylosuccinate lyase: BHM04_00435.
Step 3: AMP <=> ADP. ATP + AMP <=> 2 ADP (R00127, EC 2.7.4.3). Catalysed by adenylate kinase: BHM04_09120.
Step 4: ADP <=> ATP. ATP + NDP <=> ADP + Nucleoside triphosphate (R00331, EC 2.7.4.6). Catalysed by nucleoside-diphosphate kinase: BHM04_03500.

Reaction sequence 4:
Step 1: ADP => dADP. dADP + Thioredoxin disulfide + H2O <=> Thioredoxin + ADP (R02017, EC 1.17.4.1). Catalysed by ribonucleoside-diphosphate reductase alpha chain: BHM04_07135; ribonucleoside-diphosphate reductase beta chain: BHM04_07130.
Step 2: dADP <=> dATP. ATP + dADP <=> ADP + dATP (R01137, EC 2.7.4.6). Catalysed by nucleoside-diphosphate kinase: BHM04_03500.
Step 3: New starting compound: GDP => dGDP. dGDP + Thioredoxin disulfide + H2O <=> GDP + Thioredoxin (R02019, EC 1.17.4.1). Catalysed by ribonucleoside-diphosphate reductase alpha chain: BHM04_07135; ribonucleoside-diphosphate reductase beta chain: BHM04_07130.
Step 4: dGDP <=> dGTP. ATP + dGDP <=> ADP + dGTP (R01857, EC 2.7.4.6). Catalysed by nucleoside-diphosphate kinase: BHM04_03500.
Step 5: New starting compound: CDP => dCDP. dCDP + Thioredoxin disulfide + H2O <=> Thioredoxin + CDP (R02024, EC 1.17.4.1). Catalysed by ribonucleoside-diphosphate reductase alpha chain: BHM04_07135; ribonucleoside-diphosphate reductase beta chain: BHM04_07130.
Step 6: dCDP => dCTP. ATP + dCDP <=> ADP + dCTP (R02326, EC 2.7.4.6). Catalysed by nucleoside-diphosphate kinase: BHM04_03500.
Step 7: New starting compound: UDP => dUDP. dUDP + Thioredoxin disulfide + H2O <=> Thioredoxin + UDP (R02018, EC 1.17.4.1). Catalysed by ribonucleoside-diphosphate reductase alpha chain: BHM04_07135; ribonucleoside-diphosphate reductase beta chain: BHM04_07130.
Step 8: dUDP => dUTP. ATP + dUDP <=> ADP + dUTP (R02331, EC 2.7.4.6). Catalysed by nucleoside-diphosphate kinase: BHM04_03500.

Reaction sequence 5 (genes listed for only part of it):
Step 1: AMP => IMP. Reaction R00181. No gene is listed for this step.
Step 2: IMP => Inosine. IMP + H2O <=> Inosine + Orthophosphate (R01126, EC 3.1.3.5). Catalysed by 5'-nucleotidase: BHM04_06755.
Step 3: From the substrate of step 1: AMP => Adenosine. AMP + H2O <=> Adenosine + Orthophosphate (R00183, EC 3.1.3.5). Catalysed by 5'-nucleotidase: BHM04_06755.
Step 4: Adenosine => Inosine. Adenosine + H2O <=> Inosine + Ammonia (R01560, EC 3.5.4.4). Catalysed by purine-nucleoside/S-methyl-5'-thioadenosine phosphorylase / adenosine deaminase: BHM04_05645.
Step 5: Inosine <=> Hypoxanthine. Inosine + Orthophosphate <=> Hypoxanthine + alpha-D-Ribose 1-phosphate (R01863, EC 2.4.2.1). Catalysed by purine-nucleoside phosphorylase: BHM04_09630; purine-nucleoside/S-methyl-5'-thioadenosine phosphorylase / adenosine deaminase: BHM04_05645.
Step 6: Hypoxanthine => Xanthine. Reaction R01768 or R01769. No gene is listed for this step.
Step 7: Xanthine => Urate. Reaction R02103 or R02107. No gene is listed for this step.

Reaction sequence 6 (genes listed for only part of it):
Step 1: GMP => Guanosine. GMP + H2O <=> Guanosine + Orthophosphate (R01227, EC 3.1.3.5). Catalysed by 5'-nucleotidase: BHM04_06755.
Step 2: Guanosine <=> Guanine. Guanosine + Orthophosphate <=> Guanine + alpha-D-Ribose 1-phosphate (R02147, EC 2.4.2.1). Catalysed by purine-nucleoside phosphorylase: BHM04_09630; purine-nucleoside/S-methyl-5'-thioadenosine phosphorylase / adenosine deaminase: BHM04_05645.
Step 3: Guanine => Xanthine. Reaction R01676. No gene is listed for this step.
Step 4: Xanthine => Urate. Reaction R02103 or R02107. No gene is listed for this step.

Further reactions:
* D-Ribose 5-phosphate => 5-Phospho-alpha-D-ribose 1-diphosphate. ATP + D-Ribose 5-phosphate <=> AMP + 5-Phospho-alpha-D-ribose 1-diphosphate (R01049, EC 2.7.6.1). Catalysed by ribose-phosphate pyrophosphokinase: BHM04_11080.
* 1-(5'-Phosphoribosyl)-5-amino-4-imidazolecarboxamide <=> 5-Amino-4-imidazolecarboxyamide. 1-(5'-Phosphoribosyl)-5-amino-4-imidazolecarboxamide + Diphosphate <=> 5-Amino-4-imidazolecarboxyamide + 5-Phospho-alpha-D-ribose 1-diphosphate (R04378, EC 2.4.2.7). Catalysed by adenine phosphoribosyltransferase: BHM04_02580.
* Hypoxanthine => IMP. IMP + Diphosphate <=> Hypoxanthine + 5-Phospho-alpha-D-ribose 1-diphosphate (R01132, EC 2.4.2.8). Catalysed by hypoxanthine phosphoribosyltransferase: BHM04_11130.
* Adenine <=> Deoxyadenosine. Deoxyadenosine + Orthophosphate <=> Adenine + 2-Deoxy-D-ribose 1-phosphate (R02557, EC 2.4.2.1). Catalysed by purine-nucleoside phosphorylase: BHM04_09630.
* Deoxyadenosine => dAMP. ATP + Deoxyadenosine <=> ADP + dAMP (R02089, EC 2.7.1.76). Catalysed by deoxyadenosine/deoxycytidine kinase: BHM04_11465.
* dAMP <=> dADP. ATP + dAMP <=> ADP + dADP (R01547, EC 2.7.4.3). Catalysed by adenylate kinase: BHM04_09120.
* dAMP <=> Deoxyadenosine. dAMP + H2O <=> Deoxyadenosine + Orthophosphate (R02088, EC 3.1.3.5). Catalysed by 5'-nucleotidase: BHM04_06755.
* Deoxyinosine <=> Hypoxanthine. Deoxyinosine + Orthophosphate <=> Hypoxanthine + 2-Deoxy-D-ribose 1-phosphate (R02748, EC 2.4.2.1). Catalysed by purine-nucleoside phosphorylase: BHM04_09630.
* AMP <=> Adenine. AMP + Diphosphate <=> Adenine + 5-Phospho-alpha-D-ribose 1-diphosphate (R00190, EC 2.4.2.7). Catalysed by adenine phosphoribosyltransferase: BHM04_02580.
* Adenosine <=> Adenine. Adenosine + Orthophosphate <=> Adenine + alpha-D-Ribose 1-phosphate (R01561, EC 2.4.2.1). Catalysed by purine-nucleoside phosphorylase: BHM04_09630; purine-nucleoside/S-methyl-5'-thioadenosine phosphorylase / adenosine deaminase: BHM04_05645.
* Xanthine => Xanthosine 5'-phosphate. Xanthosine 5'-phosphate + Diphosphate <=> Xanthine + 5-Phospho-alpha-D-ribose 1-diphosphate (R02142, EC 2.4.2.22, 2.4.2.8). Catalysed by hypoxanthine phosphoribosyltransferase: BHM04_11130; xanthine phosphoribosyltransferase: BHM04_10870.
* Xanthosine 5'-phosphate => Xanthosine. Xanthosine 5'-phosphate + H2O <=> Xanthosine + Orthophosphate (R02719, EC 3.1.3.5). Catalysed by 5'-nucleotidase: BHM04_06755.
* Xanthosine <=> Xanthine. Xanthosine + Orthophosphate <=> Xanthine + alpha-D-Ribose 1-phosphate (R02297, EC 2.4.2.1). Catalysed by purine-nucleoside phosphorylase: BHM04_09630.
* ATP => dATP. ATP + Formate <=> dATP + CO2 + H2O (R11634, EC 1.1.98.6). Catalysed by ribonucleoside-triphosphate reductase (formate): BHM04_11715.
* GMP => IMP. IMP + Ammonia + NADP+ <=> GMP + NADPH + H+ (R01134, EC 1.7.1.7). Catalysed by GMP reductase: BHM04_04440.
* Guanine => GMP. GMP + Diphosphate <=> Guanine + 5-Phospho-alpha-D-ribose 1-diphosphate (R01229, EC 2.4.2.22, 2.4.2.8). Catalysed by hypoxanthine phosphoribosyltransferase: BHM04_11130; xanthine phosphoribosyltransferase: BHM04_10870.
* dGTP => dGMP. dGTP + H2O <=> dGMP + Diphosphate (R01855, EC 3.6.1.-). Catalysed by XTP/dITP diphosphohydrolase: BHM04_02355.
* dGMP <=> Deoxyguanosine. dGMP + H2O <=> Deoxyguanosine + Orthophosphate (R01968, EC 3.1.3.5). Catalysed by 5'-nucleotidase: BHM04_06755.
* Deoxyguanosine <=> dGMP. ATP + Deoxyguanosine <=> ADP + dGMP (R01967, EC 2.7.1.113). Catalysed by deoxyguanosine kinase: BHM04_11470.
* dGMP <=> dGDP. ATP + dGMP <=> ADP + dGDP (R02090, EC 2.7.4.8). Catalysed by guanylate kinase: BHM04_05290.
* N6-Succino-2-amino-2'-deoxyadenylate => dZMP. N6-Succino-2-amino-2'-deoxyadenylate <=> dZMP + Fumarate (R12851, EC 4.3.2.2). Catalysed by adenylosuccinate lyase: BHM04_00435.
* dZMP => dZDP. dZMP + ATP <=> dZDP + ADP (R12852, EC 2.7.4.8). Catalysed by guanylate kinase: BHM04_05290.
* dZDP => dZTP. dZDP + ATP <=> dZTP + ADP (R12853, EC 2.7.4.6). Catalysed by nucleoside-diphosphate kinase: BHM04_03500.
* Deoxyguanosine <=> Guanine. Deoxyguanosine + Orthophosphate <=> Guanine + 2-Deoxy-D-ribose 1-phosphate (R01969, EC 2.4.2.1). Catalysed by purine-nucleoside phosphorylase: BHM04_09630.
* GTP => Guanosine 3'-diphosphate 5'-triphosphate. ATP + GTP <=> AMP + Guanosine 3'-diphosphate 5'-triphosphate (R00429, EC 2.7.6.5). Catalysed by GTP diphosphokinase / guanosine-3',5'-bis(diphosphate) 3'-diphosphatase: BHM04_02585; GTP pyrophosphokinase: BHM04_06350, BHM04_07480.
* Guanosine 3'-diphosphate 5'-triphosphate <=> Guanosine 3',5'-bis(diphosphate). Guanosine 3'-diphosphate 5'-triphosphate + H2O <=> Guanosine 3',5'-bis(diphosphate) + Orthophosphate (R03409, EC 3.6.1.11, 3.6.1.40). Catalysed by exopolyphosphatase / guanosine-5'-triphosphate,3'-diphosphate pyrophosphatase: BHM04_00980.
* Guanosine 3',5'-bis(diphosphate) <=> GDP. Guanosine 3',5'-bis(diphosphate) + H2O <=> GDP + Diphosphate (R00336, EC 3.1.7.2). Catalysed by GTP diphosphokinase / guanosine-3',5'-bis(diphosphate) 3'-diphosphatase: BHM04_02585.
* GTP => dGTP. GTP + Formate <=> dGTP + CO2 + H2O (R11633, EC 1.1.98.6). Catalysed by ribonucleoside-triphosphate reductase (formate): BHM04_11715.
* IDP <=> ITP. ATP + IDP <=> ADP + ITP (R00722, EC 2.7.4.6). Catalysed by nucleoside-diphosphate kinase: BHM04_03500.
* ITP => IMP. ITP + H2O <=> IMP + Diphosphate (R00720, EC 3.6.1.66). Catalysed by XTP/dITP diphosphohydrolase: BHM04_02355.
* ADP-ribose => D-Ribose 5-phosphate. ADP-ribose + H2O <=> AMP + D-Ribose 5-phosphate (R01054, EC 3.6.1.13, 3.6.1.-). Catalysed by ADP-ribose diphosphatase: BHM04_03350, BHM04_11670.
* alpha-D-Ribose 1-phosphate <=> D-Ribose 5-phosphate (R01057, EC 5.4.2.2, 5.4.2.7). Catalysed by phosphoglucomutase: BHM04_05545; phosphopentomutase: BHM04_11930.
* XTP => Xanthosine 5'-phosphate. XTP + H2O <=> Xanthosine 5'-phosphate + Diphosphate (R02720, EC 3.6.1.66). Catalysed by XTP/dITP diphosphohydrolase: BHM04_02355.
* dIDP <=> dITP. ATP + dIDP <=> ADP + dITP (R03530, EC 2.7.4.6). Catalysed by nucleoside-diphosphate kinase: BHM04_03500.
* dITP => 2'-Deoxyinosine 5'-phosphate. dITP + H2O <=> 2'-Deoxyinosine 5'-phosphate + Diphosphate (R03531, EC 3.6.1.66). Catalysed by XTP/dITP diphosphohydrolase: BHM04_02355.
* 2',3'-Cyclic AMP => 3'-AMP. 2',3'-Cyclic AMP + H2O <=> 3'-AMP (R03537, EC 3.1.4.16). Catalysed by 2',3'-cyclic-nucleotide 2'-phosphodiesterase / 3'-nucleotidase: BHM04_00530; 2',3'-cyclic-nucleotide 2'-phosphodiesterase: BHM04_04715.
* 3'-AMP => Adenosine. 3'-AMP + H2O <=> Adenosine + Orthophosphate (R01562, EC 3.1.3.6). Catalysed by 2',3'-cyclic-nucleotide 2'-phosphodiesterase / 3'-nucleotidase: BHM04_00530.
* 2',3'-Cyclic GMP => Guanosine 3'-phosphate. 2',3'-Cyclic GMP + H2O <=> Guanosine 3'-phosphate (R05135, EC 3.1.4.16). Catalysed by 2',3'-cyclic-nucleotide 2'-phosphodiesterase / 3'-nucleotidase: BHM04_00530; 2',3'-cyclic-nucleotide 2'-phosphodiesterase: BHM04_04715.
* Guanosine 3'-phosphate => Guanosine. Guanosine 3'-phosphate + H2O <=> Guanosine + Orthophosphate (R02148, EC 3.1.3.6). Catalysed by 2',3'-cyclic-nucleotide 2'-phosphodiesterase / 3'-nucleotidase: BHM04_00530.

Name of this pathway: Purine metabolism - Macrococcus sp. IME1552
KEGG pathway macr00230
Class: Metabolism > Nucleotide metabolism

Modules complete in this genome:
* De novo purine biosynthesis, PRPP + glutamine => IMP (M00048)
* Adenine ribonucleotide biosynthesis, IMP => ADP,ATP (M00049)
* Guanine ribonucleotide biosynthesis, IMP => GDP,GTP (M00050)
* Deoxyribonucleotide biosynthesis, ADP/GDP/CDP/UDP => dATP/dGTP/dCTP/dUTP (M00053)
* PRPP biosynthesis, ribose-5P => PRPP (M00005)
